1-deoxy-D-xylulose 5-phosphate biosynthesis in Saezia sanguinis

Class: Metabolic intermediate biosynthesis. Proteins placed by automatic annotation (unreviewed entries).

Sub-pathway: 1-deoxy-D-xylulose 5-phosphate from D-glyceraldehyde 3-phosphate and pyruvate
Step 1 of 1: 1-deoxy-D-xylulose-5-phosphate synthase (EC 2.2.1.7). Genes: dxs (CUZ56_02262, A0A433SBT1)
  D-glyceraldehyde 3-phosphate + pyruvate + H(+) = 1-deoxy-D-xylulose 5-phosphate + CO2 [RHEA:12605]
